MapMan bin: RNA processing > pre-mRNA splicing > U2-type-intron-specific major spliceosome > U2 small nuclear ribonucleoprotein particle (snRNP) > splicing factor 3B complex > component SF3B2
Species: Trochodendron aralioides
Database: MapMan bin assignment (PLAZA 5.0)
Identifier: 16.2.1.2.4.2
Parent bin: RNA processing > pre-mRNA splicing > U2-type-intron-specific major spliceosome > U2 small nuclear ribonucleoprotein particle (snRNP) > splicing factor 3B complex

Genes assigned to this bin (2):
- TAR624G1447
- TAR626G0204
